Glycine cleavage in Halovenus salina JCM 30072

Genome GCF_026410925.1 (Euryarchaeota); 5 of 5 orthologous groups present.

- GcvP1, Glycine cleavage system protein P (pyridoxal-binding), N-terminal domain (COG0403; EC 1.4.4.2): OSC37_RS15230 (WP_267162287.1, 443 aa)
- GcvP2, Glycine cleavage system protein P (pyridoxal-binding), C-terminal domain (COG1003; EC 1.4.4.2): OSC37_RS15235 (WP_267162288.1, 475 aa)
- GcvT, Glycine cleavage system protein T (aminomethyltransferase) (COG0404; EC 2.1.2.10): OSC37_RS04905 (WP_267163484.1, 364 aa), OSC37_RS09915 (WP_267161315.1, 355 aa)
- GcvH, Glycine cleavage system protein H (lipoate-binding) (COG0509): OSC37_RS09910 (WP_267161314.1, 127 aa)
- Lpd, Dihydrolipoyl dehydrogenase (COG1249; EC 1.8.1.4): OSC37_RS09290 (WP_267161192.1, 471 aa), OSC37_RS14580 (WP_267162162.1, 470 aa), OSC37_RS15190 (WP_267162279.1, 454 aa)
